Proline biosynthesis in Celerinatantimonas diazotrophica

Genome GCF_914590485.1 (Gammaproteobacteria); 3 of 4 orthologous groups present.

- ProB, Glutamate 5-kinase (COG0263; EC 2.7.2.11): LDO33_RS12220 (WP_131911619.1, 377 aa)
- ProA, Gamma-glutamyl phosphate reductase (COG0014; EC 1.2.1.41): LDO33_RS12215 (WP_131911618.1, 418 aa)
- ProC, Pyrroline-5-carboxylate reductase (COG0345; EC 1.5.1.2): LDO33_RS05830 (WP_131913708.1, 272 aa)
Not found in this genome: OCDMu (COG2423)
